Regulon: LOC105171490 targets
Species: Sesamum indicum
Database: PlantRegMap
Method: promoter motif matches that lie in conserved elements or pass the FunTFBS conservation filter

Targets with a functional binding site (FunTFBS) (260):
LOC105177337, LOC105164745, LOC105156779, LOC105177674, LOC105174196, LOC105170236, LOC105155578, LOC105159315, LOC105173119, LOC105171828, LOC105169973, LOC105163445, LOC105176063, LOC105160427, LOC105164688, LOC105156437, LOC105173282, LOC105160434, LOC105165719, LOC105163408, LOC105158779, LOC105176744, LOC105166109, LOC105178784, LOC105166429,
LOC105173162, LOC105166924, LOC105178339, LOC105163113, LOC105165135, LOC105162664, LOC105179298, LOC105169422, LOC105178392, LOC105156729, LOC105176474, LOC105170805, LOC105160057, LOC105156565, LOC105162174, LOC105178415, LOC105164494, LOC105172954, LOC105172444, LOC105163511, LOC105161184, LOC105162614, TRNAM-CAU, LOC105171327, LOC105160050,
LOC105159952, LOC105158598, LOC105163478, LOC105157440, LOC105168001, LOC105163754, LOC105162782, LOC105168710, LOC105176398, LOC105169385, LOC105161888, LOC105178864, LOC105167202, LOC105156658, LOC105164563, LOC105176326, LOC105177794, LOC105162018, LOC105169244, LOC105168480, LOC105161699, LOC105178627, LOC105170997, LOC105179843, LOC105160572,
LOC105171669, LOC105157071, LOC105155904, LOC105165110, LOC105179032, LOC105179057, LOC105177027, LOC105165720, LOC105165085, LOC105170764, LOC105179787, LOC105163598, LOC105178794, LOC105168661, LOC105170233, LOC105165325, LOC105173599, LOC105171188, LOC105177366, LOC105173685, LOC105166278, LOC105159327, LOC105163552, LOC105168019, LOC105159481,
LOC105171149, LOC105169896, LOC105175705, LOC105177819, LOC105165262, LOC105165134, LOC105174646, LOC105157907, LOC105165772, LOC105167104, LOC105162283, LOC105170251, LOC105166734, LOC105158477, LOC105172762, LOC105169524, LOC105163271, LOC105172671, LOC105171227, LOC105165343, LOC105168018, LOC105158155, LOC105179556, LOC105156453, LOC105165955,
LOC105166878, LOC105157205, LOC105171171, LOC105162568, LOC105157083, LOC105168613, LOC105177633, LOC105180002, LOC105176706, LOC105162608, LOC105157341, LOC105164252, LOC105173785, LOC105158875, LOC105171715, LOC105170020, LOC105172108, LOC105173391, LOC105177334, LOC105164759, LOC105165739, LOC105172473, LOC105163563, LOC105165310, LOC105157861,
LOC105158476, LOC105171759, LOC105162866, TRNAL-CAA, LOC105165043, LOC105180037, LOC105172498, LOC105170083, LOC105171565, LOC105174062, LOC105161084, LOC105167040, LOC105162665, LOC105165259, LOC105173848, LOC105160264, LOC105170315, LOC105155576, LOC105171017, LOC105179296, LOC105170478, LOC105166325, LOC105164813, LOC105176633, LOC105173316,
LOC105166159, LOC105155446, LOC105156186, LOC105156020, LOC105167593, LOC105157837, LOC105158923, LOC105174230, TRNAT-UGU, LOC105171199, LOC105157922, LOC105161718, LOC105160562, LOC105162823, LOC105176403, LOC105159506, LOC105178382, TRNAN-GUU, LOC105169542, LOC105157804, LOC105172477, LOC105160490, LOC105158643, LOC105173513, LOC105169045,
LOC105167024, LOC105170092, LOC105162907, LOC105158380, LOC105166346, LOC105162833, LOC105160774, LOC105156642, LOC105175144, LOC105159032, LOC105167603, LOC105157086, LOC105161880, LOC105174046, LOC105158187, LOC105159001, LOC105162460, LOC105173767, LOC105171564, LOC105161871, LOC105178742, LOC105158309, LOC105163805, LOC105157619, LOC105155429,
LOC105166736, LOC105161000, LOC105167751, LOC105165329, LOC105178670, LOC105161613, LOC105166807, LOC105170804, LOC105155794, LOC105179098, LOC105171652, LOC105159864, LOC105155793, LOC105170998, LOC105166396, LOC105173128, LOC105173984, LOC105175543, LOC105162806, LOC105162010, TRNAD-GUC, LOC105171161, LOC105180055, LOC105169898, LOC105156111,
LOC105162039, LOC105157749, LOC105180202, LOC105174087, LOC105167526, LOC105177373, LOC105172130, LOC105158314, LOC105159323, LOC105164808

Targets with a motif in a conserved element (462):
LOC105155178, LOC105155372, LOC105155386, LOC105155456, LOC105155530, LOC105155712, LOC105155821, LOC105155896, LOC105155935, LOC105155989, LOC105155995, LOC105156194, LOC105156285, LOC105156312, LOC105156313, LOC105156319, LOC105156328, LOC105156330, LOC105156350, LOC105156368, LOC105156376, LOC105156418, LOC105156487, LOC105156637, LOC105156638,
LOC105156643, LOC105156722, LOC105156773, LOC105156801, LOC105156808, LOC105156863, LOC105156961, LOC105157019, LOC105157064, LOC105157108, LOC105157149, LOC105157155, LOC105157183, LOC105157208, LOC105157250, LOC105157364, LOC105157400, LOC105157418, LOC105157441, LOC105157446, LOC105157513, LOC105157571, LOC105157625, LOC105157626, LOC105157660,
LOC105157700, LOC105157701, LOC105157706, LOC105157732, LOC105157777, LOC105157810, LOC105157834, LOC105157848, LOC105157926, LOC105157930, LOC105158030, LOC105158082, LOC105158260, LOC105158316, LOC105158345, LOC105158349, LOC105158360, LOC105158384, LOC105158392, LOC105158457, LOC105158491, LOC105158529, LOC105158566, LOC105158592, LOC105158671,
LOC105158775, LOC105159003, LOC105159151, LOC105159214, LOC105159259, LOC105159280, LOC105159491, LOC105159580, LOC105159629, LOC105159762, LOC105159765, LOC105159936, LOC105159949, LOC105160086, LOC105160088, LOC105160140, LOC105160180, LOC105160184, LOC105160202, LOC105160209, LOC105160223, LOC105160328, LOC105160342, LOC105160371, LOC105160372,
LOC105160403, LOC105160409, LOC105160414, LOC105160423, LOC105160424, LOC105160454, LOC105160492, LOC105160499, LOC105160687, LOC105160688, LOC105160690, LOC105160706, LOC105160736, LOC105160769, LOC105160770, LOC105160809, LOC105160812, LOC105160866, LOC105160876, LOC105160899, LOC105160906, LOC105160964, LOC105160982, LOC105160989, LOC105161115,
LOC105161195, LOC105161271, LOC105161291, LOC105161312, LOC105161319, LOC105161321, LOC105161410, LOC105161473, LOC105161486, LOC105161493, LOC105161579, LOC105161711, LOC105161792, LOC105161797, LOC105161847, LOC105161854, LOC105161869, LOC105161907, LOC105161916, LOC105161917, LOC105161927, LOC105161946, LOC105161974, LOC105162011, LOC105162398,
LOC105162461, LOC105162472, LOC105162509, LOC105162514, LOC105162549, LOC105162551, LOC105162599, LOC105162675, LOC105162713, LOC105162749, LOC105162763, LOC105162903, LOC105162904, LOC105162971, LOC105162997, LOC105162998, LOC105162999, LOC105163039, LOC105163053, LOC105163145, LOC105163228, LOC105163272, LOC105163353, LOC105163354, LOC105163360,
LOC105163362, LOC105163384, LOC105163404, LOC105163411, LOC105163586, LOC105163626, LOC105163667, LOC105163686, LOC105163687, LOC105163751, LOC105163855, LOC105163914, LOC105164134, LOC105164222, LOC105164249, LOC105164255, LOC105164277, LOC105164290, LOC105164468, LOC105164495, LOC105164510, LOC105164643, LOC105164645, LOC105164658, LOC105164734,
LOC105164824, LOC105164825, LOC105164904, LOC105164911, LOC105164947, LOC105165049, LOC105165151, LOC105165180, LOC105165210, LOC105165267, LOC105165301, LOC105165406, LOC105165409, LOC105165410, LOC105165452, LOC105165478, LOC105165509, LOC105165516, LOC105165594, LOC105165676, LOC105165689, LOC105165783, LOC105165843, LOC105165853, LOC105165863,
LOC105165888, LOC105165932, LOC105165987, LOC105166202, LOC105166232, LOC105166235, LOC105166240, LOC105166323, LOC105166506, LOC105166508, LOC105166511, LOC105166583, LOC105166602, LOC105166640, LOC105166645, LOC105166648, LOC105166697, LOC105166814, LOC105166828, LOC105166835, LOC105166907, LOC105166936, LOC105166937, LOC105167038, LOC105167065,
LOC105167205, LOC105167216, LOC105167217, LOC105167266, LOC105167267, LOC105167450, LOC105167523, LOC105167542, LOC105167577, LOC105167578, LOC105167626, LOC105167640, LOC105167800, LOC105167854, LOC105167981, LOC105168112, LOC105168197, LOC105168213, LOC105168215, LOC105168327, LOC105168331, LOC105168360, LOC105168376, LOC105168378, LOC105168410,
LOC105168521, LOC105168575, LOC105168604, LOC105168744, LOC105168756, LOC105168795, LOC105168812, LOC105168815, LOC105168970, LOC105169024, LOC105169113, LOC105169118, LOC105169137, LOC105169214, LOC105169341, LOC105169373, LOC105169396, LOC105169401, LOC105169424, LOC105169425, LOC105169504, LOC105169506, LOC105169540, LOC105169769, LOC105169790,
LOC105169883, LOC105169981, LOC105170063, LOC105170069, LOC105170104, LOC105170142, LOC105170144, LOC105170258, LOC105170263, LOC105170299, LOC105170306, LOC105170327, LOC105170477, LOC105170517, LOC105170541, LOC105170618, LOC105170626, LOC105170725, LOC105170890, LOC105170919, LOC105170939, LOC105171062, LOC105171089, LOC105171153, LOC105171166,
LOC105171168, LOC105171236, LOC105171310, LOC105171314, LOC105171385, LOC105171616, LOC105171721, LOC105171752, LOC105171762, LOC105171811, LOC105172105, LOC105172223, LOC105172438, LOC105172459, LOC105172543, LOC105172550, LOC105172706, LOC105172933, LOC105173024, LOC105173049, LOC105173280, LOC105173375, LOC105173411, LOC105173590, LOC105173626,
LOC105173675, LOC105173680, LOC105173835, LOC105173863, LOC105173952, LOC105173978, LOC105174053, LOC105174124, LOC105174139, LOC105174159, LOC105174164, LOC105174245, LOC105174247, LOC105174351, LOC105174409, LOC105174442, LOC105174506, LOC105174572, LOC105174645, LOC105174665, LOC105174724, LOC105174747, LOC105174816, LOC105174817, LOC105174876,
LOC105174960, LOC105174989, LOC105174992, LOC105175001, LOC105175147, LOC105175152, LOC105175170, LOC105175332, LOC105175353, LOC105175423, LOC105175447, LOC105175510, LOC105175900, LOC105175948, LOC105176000, LOC105176009, LOC105176072, LOC105176163, LOC105176188, LOC105176235, LOC105176271, LOC105176275, LOC105176321, LOC105176328, LOC105176334,
LOC105176335, LOC105176444, LOC105176639, LOC105176725, LOC105176743, LOC105176792, LOC105176953, LOC105176960, LOC105176987, LOC105177057, LOC105177091, LOC105177237, LOC105177342, LOC105177378, LOC105177391, LOC105177419, LOC105177504, LOC105177522, LOC105177601, LOC105177622, LOC105177653, LOC105177817, LOC105177947, LOC105178056, LOC105178346,
LOC105178430, LOC105178599, LOC105178725, LOC105178841, LOC105178901, LOC105178997, LOC105179084, LOC105179209, LOC105179239, LOC105179248, LOC105179272, LOC105179342, LOC105179346, LOC105179440, LOC105179693, LOC105179701, LOC105179774, LOC105179836, LOC105179838, LOC105179839, LOC105179952, LOC105180068, LOC105180246, rrn23, tRNA-fM,
tRNA-Ile, TRNAC-GCA, TRNAI-AAU, TRNAK-UUU, TRNAQ-CUG, TRNAQ-UUG, TRNAR-ACG, TRNAR-CCU, TRNAS-AGA, TRNAS-CGA, TRNAT-CGU, TRNAV-CAC
